Protein lipoylation via endogenous pathway in Metarhizium acridum CQMa 102

Class: Protein modification. Proteins placed by automatic annotation (unreviewed entries).

Sub-pathway: protein N(6)-(lipoyl)lysine from octanoyl-[acyl-carrier-protein]
Step 2 of 2: lipoyl synthase (EC 2.8.1.8). Genes: MAC_06086 (E9E888)
  [[Fe-S] cluster scaffold protein carrying a second [4Fe-4S](2+) cluster] + N(6)-octanoyl-L-lysyl-[protein] + 2 oxidized [2Fe-2S]-[ferredoxin] + 2 S-adenosyl-L-methionine + 4 H(+) = [[Fe-S] cluster scaffold protein] + N(6)-[(R)-dihydrolipoyl]-L-lysyl-[protein] + 4 Fe(3+) + 2 hydrogen sulfide + 2 5'-deoxyadenosine + 2 L-methionine + 2 reduced [2Fe-2S]-[ferredoxin] [RHEA:16585]

Not placed at a step:
Other members. Genes: MAC_04871 (E9E4S3)
